Clusters of the STRING functional association network
Organism: Acinetobacter ursingii

Mixed, incl. DJ-1/PfpI family, and Adenylate kinase activity: CJ183_15655, CJ183_15650, GCA_000934145_01759, GCA_000934145_01760, GCA_000934145_01761, GCA_000934145_01762
Mostly uncharacterized, incl. CBS domain, and UMP catabolic process: C5B41_16285, C5B41_16320, GCA_000934145_01458, C5B41_07755, C5B41_07760, C5B41_07765, CJ183_10365, C5B41_10250, CJ183_07115, CJ183_07110, CJ183_07100
Mixed, incl. CBS domain, and Protein of unknown function DUF2750: GCA_000934145_01458, C5B41_07755, C5B41_07760, C5B41_07765, CJ183_10365
Uncharacterized: CJ183_18265, GCA_000934145_02156, CJ183_18260, GCA_000934145_02158, GCA_000934145_02159
DNA polymerase complex: CJ183_05685, dnaX, holA, CJ183_07245, CJ183_06880
Mixed, incl. Choline transport, and Signal: CJ183_04875, CJ183_04880, CJ183_04885, GCA_000934145_00652, CJ183_04890
Excinuclease ABC activity, and DNA damage sensor activity: CJ183_02445, CJ183_16955, CJ183_07615, uvrC, CJ183_15445, CJ183_15455
DNA topoisomerase type II (double strand cut, ATP-hydrolyzing) activity, and SOS response: CJ183_16185, recF, gyrB, CJ183_05580, CJ183_03875, CJ183_07680
Horizontal gene transfer, and Subunit ChlI of Mg-chelatase: C5B41_06690, CJ183_06560, CJ183_06565, CJ183_01135, CJ183_07735
Mixed, incl. Coenzyme A metabolic process, and FCD domain: CJ183_04540, CJ183_04535, CJ183_04530, C5B41_09135, CJ183_04515, coaX, coaD, CJ183_15500, CJ183_03050, coaBC, CJ183_01375
Coenzyme A metabolic process, and Anion channel activity: coaX, coaD, CJ183_15500, CJ183_03050, coaBC, CJ183_01375
Mixed, incl. FCD domain, and Sister chromatid cohesion: CJ183_04540, CJ183_04535, CJ183_04530, C5B41_09135, CJ183_04515
Mixed, incl. Host cell cytoplasm, and Regulation of catabolic process: CJ183_21235, CJ183_21240, CJ183_21245, CJ183_21250, CJ183_21255, CJ183_21260, CJ183_21265
Mixed, incl. tRNA threonylcarbamoyladenosine modification, and Translation regulation: CJ183_04655, CJ183_04650, CJ183_04645, CJ183_10925, CJ183_19070, CJ183_07170, CJ183_07165, CJ183_07145, C5B41_10230, CJ183_07135, CJ183_07130, csrA, ihfA, CJ183_13470, C5B41_12415
Mixed, incl. Acetyltransferase (GNAT) domain, and Pseudouridine synthase, RsuA/RluA-like: CJ183_04645, CJ183_07165, CJ183_07145, C5B41_10230, CJ183_07135, CJ183_07130
tRNA threonylcarbamoyladenosine modification, and Carbon-nitrogen ligase activity, with glutamine as amido-N-donor: CJ183_04655, CJ183_04650, CJ183_10925, CJ183_13470, C5B41_12415
Nucleoside monophosphate metabolic process, and Pyrimidine metabolism: CJ183_17840, purE, CJ183_14965, glyA, tmk, CJ183_08650, rutG, CJ183_04930, CJ183_04940, CJ183_16335, CJ183_11030, CJ183_11295, CJ183_11360, CJ183_11375, CJ183_19395, CJ183_16105, CJ183_09395, pyrE, CJ183_04135, guaA, CJ183_10285, CJ183_10280, pyrF, purT, CJ183_18660, CJ183_18695, CJ183_18700, CJ183_15775, C5B41_10755, CJ183_15690, ndk, purM, purN, GCA_000934145_02160, upp, CJ183_05155, CJ183_05145, rdgB, purU, GCA_000934145_02427, CJ183_11915, GCA_000934145_02694, CJ183_15430, CJ183_15435, CJ183_15440, CJ183_19690, pyrD, CJ183_18400, CJ183_20865, CJ183_10475, CJ183_10470, CJ183_10460
Nucleoside monophosphate metabolic process, and Permease family: CJ183_17840, purE, CJ183_14965, glyA, tmk, CJ183_08650, rutG, CJ183_04930, CJ183_04940, CJ183_16335, CJ183_11030, CJ183_11295, CJ183_11360, CJ183_11375, CJ183_19395, CJ183_16105, CJ183_09395, pyrE, CJ183_04135, guaA, CJ183_10285, CJ183_10280, pyrF, purT, CJ183_18660, CJ183_18695, CJ183_18700, CJ183_15775, C5B41_10755, CJ183_15690, ndk, purM, purN, GCA_000934145_02160, upp, CJ183_05155, CJ183_05145, rdgB, purU, GCA_000934145_02427, CJ183_11915, CJ183_19690, pyrD, CJ183_18400, CJ183_20865
Ribonucleoside monophosphate biosynthetic process, and Permease family: CJ183_17840, purE, CJ183_14965, glyA, CJ183_08650, rutG, CJ183_16335, CJ183_11295, CJ183_11360, CJ183_11375, CJ183_19395, CJ183_16105, CJ183_09395, pyrE, CJ183_04135, guaA, CJ183_10285, CJ183_10280, pyrF, purT, CJ183_18660, CJ183_18695, CJ183_18700, CJ183_15775, C5B41_10755, CJ183_15690, purM, purN, upp, rdgB, purU, GCA_000934145_02427, CJ183_19690, pyrD, CJ183_18400, CJ183_20865
Ribonucleoside monophosphate biosynthetic process, and Tetrahydrofolate interconversion: CJ183_17840, purE, glyA, rutG, CJ183_11295, CJ183_11360, CJ183_11375, CJ183_16105, CJ183_09395, pyrE, CJ183_10285, CJ183_10280, pyrF, purT, CJ183_18660, CJ183_18695, CJ183_18700, CJ183_15775, purM, purN, purU, CJ183_19690, pyrD, CJ183_20865
De novo IMP biosynthetic process: CJ183_17840, purE, CJ183_09395, CJ183_10285, CJ183_10280, CJ183_18660, CJ183_15775, purM, purN, CJ183_19690, CJ183_20865
De novo IMP biosynthetic process: CJ183_10285, CJ183_10280, CJ183_18660, purM, purN
De novo UMP biosynthetic process: CJ183_11360, CJ183_11375, pyrE, pyrF, CJ183_18695, CJ183_18700, pyrD
Mixed, incl. Cellular metabolic compound salvage, and GMP biosynthetic process: CJ183_14965, CJ183_08650, CJ183_16335, CJ183_19395, CJ183_04135, guaA, C5B41_10755, CJ183_15690, upp, rdgB, GCA_000934145_02427, CJ183_18400
GMP biosynthetic process, and Nucleoside salvage: CJ183_08650, CJ183_16335, CJ183_04135, guaA, rdgB
Ribonucleoside-diphosphate reductase complex, and dTTP biosynthetic process: tmk, CJ183_04930, CJ183_04940, CJ183_05155, CJ183_05145
Mixed, incl. Dihydrofolate metabolic process, and RibD C-terminal domain: GCA_000934145_00791, CJ183_08830, CJ183_02285, lgt, C5B41_13265, CJ183_02270, thyA, CJ183_02255
Mixed, incl. Riboflavin metabolism, and Thiamine metabolism: CJ183_12165, CJ183_12160, CJ183_00945, GCA_000934145_00343, C5B41_06680, CJ183_05630, nrdR, ribD, CJ183_05665, CJ183_05670, CJ183_06470, ribB, CJ183_09685, mraW, CJ183_16060, CJ183_09320, CJ183_09310, glmU, CJ183_09280, GCA_000934145_01237, ribH, ribB-2, CJ183_09265, glmM, GCA_000934145_01787, GCA_000934145_01788, rsgA, CJ183_03080, GCA_000934145_01882
Mixed, incl. NusB family, and charged-tRNA amino acid modification: CJ183_00945, mraW, CJ183_16060, CJ183_09320, CJ183_09310, glmU, CJ183_09280, GCA_000934145_01237, CJ183_09265, glmM, GCA_000934145_01787, GCA_000934145_01788, rsgA, CJ183_03080, GCA_000934145_01882
Amino sugar and nucleotide sugar metabolism, and Arabinose-binding domain of AraC transcription regulator, N-term: CJ183_09320, CJ183_09310, glmU, CJ183_09265, glmM
Thiamine metabolism, and 3-5-exoribonuclease activity: CJ183_00945, CJ183_09280, GCA_000934145_01787, GCA_000934145_01788, rsgA, CJ183_03080
Riboflavin metabolism, and Ammonium Transporter Family: GCA_000934145_00343, C5B41_06680, CJ183_05630, nrdR, ribD, CJ183_05665, CJ183_05670, CJ183_06470, ribB, CJ183_09685, ribH, ribB-2
Riboflavin metabolism: ribD, CJ183_05670, CJ183_06470, ribB, ribH, ribB-2
Mixed, incl. ATP cone domain, and Regulation of nitrogen utilization: GCA_000934145_00343, C5B41_06680, CJ183_05630, nrdR, CJ183_05665
Mixed, incl. Regulation of cell shape, and glutaminyl-tRNA synthase (glutamine-hydrolyzing) activity: CJ183_17850, CJ183_17860, murA, CJ183_00930, CJ183_00675, murD, CJ183_05825, CJ183_18830, CJ183_18835, CJ183_12785, CJ183_02830, CJ183_02820, CJ183_06460, CJ183_11105, greB, C5B41_06060, CJ183_13080, CJ183_13085, CJ183_11415, murG, murC, CJ183_04050, ftsA, ftsZ, alr, CJ183_15845, CJ183_17295, gatB, CJ183_15625, gatC, CJ183_15615, CJ183_15610, mreD, C5B41_01960, CJ183_15590, GCA_000934145_01771, tilS, proC, C5B41_09820, GCA_000934145_01938, GCA_000934145_02216, CJ183_09195, CJ183_09185, CJ183_06255, CJ183_06245, CJ183_06240, CJ183_06230, CJ183_06220, CJ183_06210, rsmH, CJ183_20945, CJ183_18395, CJ183_20135
Mixed, incl. Regulation of cell shape, and glutaminyl-tRNA synthase (glutamine-hydrolyzing) activity: CJ183_17850, CJ183_17860, murA, CJ183_00930, CJ183_00675, murD, CJ183_05825, CJ183_18830, CJ183_18835, CJ183_12785, CJ183_02830, CJ183_02820, CJ183_11105, CJ183_11415, murG, murC, CJ183_04050, ftsA, ftsZ, alr, CJ183_15845, CJ183_17295, gatB, CJ183_15625, gatC, CJ183_15615, CJ183_15610, mreD, C5B41_01960, CJ183_15590, GCA_000934145_01771, tilS, proC, C5B41_09820, GCA_000934145_01938, CJ183_06255, CJ183_06245, CJ183_06240, CJ183_06230, CJ183_06220, CJ183_06210, rsmH, CJ183_20945, CJ183_18395, CJ183_20135
Regulation of cell shape, and glutaminyl-tRNA synthase (glutamine-hydrolyzing) activity: CJ183_17850, CJ183_17860, murA, CJ183_00930, murD, CJ183_05825, CJ183_18830, CJ183_18835, CJ183_12785, CJ183_02830, CJ183_02820, CJ183_11415, murG, murC, CJ183_04050, ftsA, ftsZ, alr, CJ183_15845, CJ183_17295, gatB, CJ183_15625, gatC, CJ183_15615, CJ183_15610, mreD, C5B41_01960, CJ183_15590, GCA_000934145_01771, CJ183_06255, CJ183_06245, CJ183_06240, CJ183_06230, CJ183_06220, CJ183_06210, rsmH, CJ183_20945, CJ183_18395, CJ183_20135
Peptidoglycan biosynthesis, and Cell division site: CJ183_17850, CJ183_17860, murA, CJ183_00930, murD, CJ183_05825, CJ183_12785, CJ183_02830, CJ183_02820, CJ183_11415, murG, murC, CJ183_04050, ftsA, ftsZ, alr, CJ183_17295, CJ183_06255, CJ183_06240, CJ183_06230, CJ183_06220, CJ183_06210, rsmH, CJ183_20135
Peptidoglycan biosynthesis, and Cell cycle protein: murA, CJ183_00930, murD, CJ183_05825, CJ183_12785, CJ183_11415, murG, murC, CJ183_04050, ftsA, ftsZ, CJ183_17295, CJ183_06255, CJ183_06240, CJ183_06230, CJ183_06220, CJ183_06210, rsmH, CJ183_20135
Vancomycin resistance, and Mur ligase family, glutamate ligase domain: murD, CJ183_05825, murG, murC, CJ183_04050, CJ183_06240, CJ183_06230, CJ183_06220, CJ183_06210, rsmH
